Organism: Nakaseomyces glabratus CBS 138. Proteins placed by automatic annotation (unreviewed entries).

Sub-pathway: L-glutamate from 2-oxoglutarate and L-glutamine (NAD(+) route)
Step 1 of 1: glutamate synthase (NADH) (EC 1.4.1.14). Genes: GLT1 (CAGL0L01089g, Q6FLS3)
  2 L-glutamate + NAD(+) = L-glutamine + 2-oxoglutarate + NADH + H(+) [RHEA:13753]

Pathway: L-glutamate biosynthesis via GLT pathway (amino-acid biosynthesis) in Nakaseomyces glabratus CBS 138.
